# Dioxin degradation - Thalassospira indica
KEGG pathway tii00621
Organism: Thalassospira indica (Prokaryotes > Bacteria > Alphaproteobacteria > Thalassospira)
Derived from the reference map by orthology, which does not show that the pathway is active here.
Only part of this genome's gene assignments is listed here.
Class: Metabolism > Xenobiotics biodegradation and metabolism

[Reactions]
2-Hydroxymuconate <=> gamma-Oxalocrotonate (R03966, EC 5.3.2.6). Catalysed by 4-oxalocrotonate tautomerase: DY252_16090.
